One subsystem of AGORA2 Brevundimonas diminuta 470 4, a genome-scale metabolic model of Brevundimonas diminuta 470 4, version 2.01: 10 reactions and 12 genes.

reaction | equation | compartment | EC | gene rule | PMID
acetyl-CoA C-acyltransferase (butanoyl-CoA) (r) | Acetyl-CoA + Butanoyl-CoA <-> 3-Oxohexanoyl-CoA + CoA | cytosol | 2.3.1.16 | (g.29103.CDS.1370 or g.29103.CDS.1469 or g.29103.CDS.1106 or g.29103.CDS.2384 or g.29103.CDS.2339) or (g.29103.CDS.2384 or g.29103.CDS.2339 or g.29103.CDS.1106 or g.29103.CDS.1469 or g.29103.CDS.2967) | -
acetyl-CoA C-acyltransferase (hexanoyl-CoA) (r) | Acetyl-CoA + Hexanoyl-CoA (n-C6:0CoA) <-> 3-Oxooctanoyl-CoA + CoA | cytosol | 2.3.1.16 | g.29103.CDS.1106 or g.29103.CDS.1370 or g.29103.CDS.1469 or g.29103.CDS.2384 or g.29103.CDS.2339 | -
acetyl-CoA C-acyltransferase (octanoyl-CoA) (r) | Acetyl-CoA + Octanoyl-CoA (n-C8:0CoA) <-> 3-Oxodecanoyl-CoA + CoA | cytosol | 2.3.1.16 | g.29103.CDS.2339 or g.29103.CDS.2384 or g.29103.CDS.1106 or g.29103.CDS.1370 or g.29103.CDS.1469 | -
acetyl-CoA C-acyltransferase (decanoyl-CoA) (r) | Acetyl-CoA + Decanoyl-CoA (n-C10:0CoA) <-> 3-Oxododecanoyl-CoA + CoA | cytosol | 2.3.1.16 | g.29103.CDS.2384 or g.29103.CDS.2339 or g.29103.CDS.1370 or g.29103.CDS.1106 or g.29103.CDS.1469 | -
acetyl-CoA C-acyltransferase (dodecanoyl-CoA) (r) | Acetyl-CoA + Dodecanoyl-CoA (n-C12:0CoA) <-> 3-Oxotetradecanoyl-CoA + CoA | cytosol | 2.3.1.16 | g.29103.CDS.1370 or g.29103.CDS.1469 or g.29103.CDS.1106 or g.29103.CDS.2339 or g.29103.CDS.2384 | -
acetyl-CoA C-acyltransferase (tetradecanoyl-CoA) (r) | Acetyl-CoA + Tetradecanoyl-CoA (n-C14:0CoA) <-> 3-oxopalmitoyl-CoA(4-) + CoA | cytosol | 2.3.1.16 | g.29103.CDS.2384 or g.29103.CDS.2339 or g.29103.CDS.1469 or g.29103.CDS.1370 or g.29103.CDS.1106 | -
Acetyl Coenzyme A Carboxylase | Acetyl-CoA + ATP + Bicarbonate -> ADP + H+ + Malonyl-CoA + phosphate | cytosol | 6.4.1.2 | g.29103.CDS.181 or g.29103.CDS.181 | -
Malonyl Coenzyme A-Acp Transacylase | acyl carrier protein + Malonyl-CoA <-> CoA + Malonyl-[acyl-carrier protein] | cytosol | 2.3.1.85 | g.29103.CDS.1675 | -
fatty-acyl-ACP hydrolase | H2O + Octanoyl-ACP (n-C8:0ACP) -> acyl carrier protein + H+ + octanoate (n-C8:0) | cytosol | 3.1.2.21 | g.29103.CDS.1298 | -
Acetyl Coenzyme A Acp Transacylase | acyl carrier protein + Acetyl-CoA <-> Acetyl-ACP + CoA | cytosol | 2.3.1.38 | g.29103.CDS.1444 and (g.29103.CDS.3060 or g.29103.CDS.1209) | -

Subsystem: Fatty acid oxidation